# Biotin metabolism - Nannocystis punicea
KEGG pathway nann00780
Organism: Nannocystis punicea (Prokaryotes > Bacteria > Myxococcota > Nannocystis)
Derived from the reference map by orthology, which does not show that the pathway is active here.
Class: Metabolism > Metabolism of cofactors and vitamins

Pimeloyl-ACP biosynthesis, BioC-BioH pathway, malonyl-ACP => pimeloyl-ACP (module M00572, partly present)
(1) Malonyl-[acyl-carrier protein] => Malonyl-[acp] methyl ester. Reaction R09543. No gene is listed for this step.
(2) Malonyl-[acp] methyl ester => 3-Ketoglutaryl-[acp] methyl ester. Malonyl-[acp] methyl ester + Malonyl-[acyl-carrier protein] <=> 3-Ketoglutaryl-[acp] methyl ester + CO2 + Acyl-carrier protein (R10115, EC 2.3.1.179, 2.3.1.41). Catalysed by 3-oxoacyl-[acyl-carrier-protein] synthase I: O0S08_17190, O0S08_18830; 3-oxoacyl-[acyl-carrier-protein] synthase II: fabF (O0S08_16190), O0S08_43630.
(3) 3-Ketoglutaryl-[acp] methyl ester => 3-Hydroxyglutaryl-[acp] methyl ester. 3-Ketoglutaryl-[acp] methyl ester + NADPH + H+ <=> 3-Hydroxyglutaryl-[acp] methyl ester + NADP+ (R10116, EC 1.1.1.100). Catalysed by 3-oxoacyl-[acyl-carrier protein] reductase: O0S08_00160, O0S08_06995, O0S08_09915, O0S08_16180, fabG (O0S08_17175), fabG (O0S08_18335), O0S08_18835, O0S08_42035, O0S08_44425.
(4) 3-Hydroxyglutaryl-[acp] methyl ester => Enoylglutaryl-[acp] methyl ester. 3-Hydroxyglutaryl-[acp] methyl ester <=> Enoylglutaryl-[acp] methyl ester + H2O (R10117, EC 4.2.1.59). Catalysed by 3-hydroxyacyl-[acyl-carrier-protein] dehydratase: fabZ (O0S08_16040).
(5) Enoylglutaryl-[acp] methyl ester => Glutaryl-[acp] methyl ester. Reaction R10118. No gene is listed for this step.
(6) Glutaryl-[acp] methyl ester => 3-Ketopimeloyl-[acp] methyl ester. Glutaryl-[acp] methyl ester + Malonyl-[acyl-carrier protein] <=> 3-Ketopimeloyl-[acp] methyl ester + CO2 + Acyl-carrier protein (R10119, EC 2.3.1.179, 2.3.1.41). Catalysed by 3-oxoacyl-[acyl-carrier-protein] synthase I: O0S08_17190, O0S08_18830; 3-oxoacyl-[acyl-carrier-protein] synthase II: fabF, O0S08_43630.
(7) 3-Ketopimeloyl-[acp] methyl ester => 3-Hydroxypimeloyl-[acp] methyl ester. 3-Ketopimeloyl-[acp] methyl ester + NADPH + H+ <=> 3-Hydroxypimeloyl-[acp] methyl ester + NADP+ (R10120, EC 1.1.1.100). Catalysed by 3-oxoacyl-[acyl-carrier protein] reductase: O0S08_00160, O0S08_06995, O0S08_09915, O0S08_16180, fabG, O0S08_18835, O0S08_42035, O0S08_44425.
(8) 3-Hydroxypimeloyl-[acp] methyl ester => Enoylpimeloyl-[acp] methyl ester. 3-Hydroxypimeloyl-[acp] methyl ester <=> Enoylpimeloyl-[acp] methyl ester + H2O (R10121, EC 4.2.1.59). Catalysed by 3-hydroxyacyl-[acyl-carrier-protein] dehydratase: fabZ.
(9) Enoylpimeloyl-[acp] methyl ester => Pimeloyl-[acyl-carrier protein] methyl ester. Reaction R10122. No gene is listed for this step.
(10) Pimeloyl-[acyl-carrier protein] methyl ester => Pimeloyl-[acyl-carrier protein]. Reaction R09725. No gene is listed for this step.

Further reactions
  8-Amino-7-oxononanoate => 7,8-Diaminononanoate. S-Adenosyl-L-methionine + 8-Amino-7-oxononanoate <=> S-Adenosyl-4-methylthio-2-oxobutanoate + 7,8-Diaminononanoate (R03231, EC 2.6.1.62). Catalysed by adenosylmethionine---8-amino-7-oxononanoate aminotransferase: bioA (O0S08_15700).
